A KEGG organism pathway
Organism: Blastomonas sp. RAC04 (Prokaryotes > Bacteria > Alphaproteobacteria > Blastomonas)
Projected from a reference pathway through KEGG orthologs, so not all of it need apply to this organism.

Reaction sequence 1 (genes listed for only part of it):
(1) Geranylgeranyl diphosphate => Prephytoene diphosphate. 2 Geranylgeranyl diphosphate <=> Diphosphate + Prephytoene diphosphate (R02065, EC 2.5.1.32). Catalysed by 15-cis-phytoene synthase: BSY18_2755, BSY18_583.
(2) Prephytoene diphosphate => 15-cis-Phytoene. Prephytoene diphosphate <=> Diphosphate + 15-cis-Phytoene (R04218, EC 2.5.1.32). Catalysed by 15-cis-phytoene synthase: BSY18_2755, BSY18_583.
(3) 15-cis-Phytoene => 15,9'-dicis-Phytofluene. Reaction R09653. No gene is listed for this step.
(4) 15,9'-dicis-Phytofluene => 9,15,9'-tricis-zeta-Carotene. Reaction R09654. No gene is listed for this step.
(5) 9,15,9'-tricis-zeta-Carotene => 9,9'-dicis-zeta-Carotene. Reaction R09655. No gene is listed for this step.
(6) 9,9'-dicis-zeta-Carotene => 7,9,9'-tricis-Neurosporene. Reaction R09656. No gene is listed for this step.
(7) 7,9,9'-tricis-Neurosporene => 7,9,7',9'-tetracis-Lycopene. Reaction R09658. No gene is listed for this step.
(8) 7,9,7',9'-tetracis-Lycopene => Lycopene. Reaction R07512. No gene is listed for this step.
(9) From the product of step 2: 15-cis-Phytoene => all-trans-Phytofluene. 15-cis-Phytoene + Acceptor <=> all-trans-Phytofluene + Reduced acceptor (R09692, EC 1.3.99.28, 1.3.99.29, 1.3.99.31). Catalysed by phytoene desaturase: crtI (BSY18_2752).
(10) all-trans-Phytofluene => all-trans-zeta-Carotene. all-trans-Phytofluene + Acceptor <=> all-trans-zeta-Carotene + Reduced acceptor (R04787, EC 1.3.99.28, 1.3.99.29, 1.3.99.31). Catalysed by phytoene desaturase: crtI.
(11) all-trans-zeta-Carotene => all-trans-Neurosporene. all-trans-zeta-Carotene + Reduced acceptor + Oxygen <=> all-trans-Neurosporene + 2 H2O + Acceptor (R04798, EC 1.3.99.26, 1.3.99.28, 1.3.99.31). Catalysed by phytoene desaturase: crtI.
(12) all-trans-Neurosporene => Lycopene. all-trans-Neurosporene + Reduced acceptor + Oxygen <=> Lycopene + Acceptor + 2 H2O (R04800, EC 1.3.99.26, 1.3.99.31). Catalysed by phytoene desaturase: crtI.

Reaction sequence 2:
(1) Lycopene => 1-Hydroxy-1,2-dihydrolycopene. Lycopene + H2O <=> 1-Hydroxy-1,2-dihydrolycopene (R07519, EC 4.2.1.131). Catalysed by carotenoid 1,2-hydratase: BSY18_2719.
(2) 1-Hydroxy-1,2-dihydrolycopene => 3,4-Dehydrorhodopin. 1-Hydroxy-1,2-dihydrolycopene + Acceptor <=> 3,4-Dehydrorhodopin + Reduced acceptor (R07520, EC 1.3.99.27). Catalysed by 1-hydroxycarotenoid 3,4-desaturase: crtI (BSY18_2718).
(3) 3,4-Dehydrorhodopin => Anhydrorhodovibrin. 3,4-Dehydrorhodopin + S-Adenosyl-L-methionine <=> Anhydrorhodovibrin + S-Adenosyl-L-homocysteine (R07521, EC 2.1.1.210). Catalysed by demethylspheroidene O-methyltransferase: BSY18_3553.
(4) Anhydrorhodovibrin => Rhodovibrin. Anhydrorhodovibrin + H2O <=> Rhodovibrin (R07522, EC 4.2.1.131). Catalysed by carotenoid 1,2-hydratase: BSY18_2719.
(5) Rhodovibrin <=> Hydroxyspirilloxanthin (R07523, EC 1.3.99.27). Catalysed by 1-hydroxycarotenoid 3,4-desaturase: crtI.
(6) Hydroxyspirilloxanthin => Spirilloxanthin. Hydroxyspirilloxanthin + S-Adenosyl-L-methionine <=> Spirilloxanthin + S-Adenosyl-L-homocysteine (R07524, EC 2.1.1.210). Catalysed by demethylspheroidene O-methyltransferase: BSY18_3553.

Reaction sequence 3:
(1) Lycopene <=> gamma-Carotene (R05341, EC 5.5.1.19). Catalysed by lycopene beta-cyclase: crtY (BSY18_2317).
(2) gamma-Carotene <=> beta-Carotene (R03824, EC 5.5.1.19). Catalysed by lycopene beta-cyclase: crtY.
(3) beta-Carotene => beta-Cryptoxanthin. beta-Carotene + 2 Reduced ferredoxin + H+ + Oxygen <=> beta-Cryptoxanthin + 2 Oxidized ferredoxin + H2O (R07558, EC 1.14.15.24). Catalysed by beta-carotene 3-hydroxylase: BSY18_170.
(4) beta-Cryptoxanthin => Zeaxanthin. beta-Cryptoxanthin + 2 Reduced ferredoxin + H+ + Oxygen <=> Zeaxanthin + 2 Oxidized ferredoxin + H2O (R07559, EC 1.14.15.24). Catalysed by beta-carotene 3-hydroxylase: BSY18_170.

Reaction sequence 4 (genes listed for only part of it):
(1) Lycopene => gamma-Carotene. Reaction R05341 (crtY), as in step 1 of reaction sequence 3.
(2) gamma-Carotene => 1'-Hydroxy-gamma-carotene. gamma-Carotene + H2O <=> 1'-Hydroxy-gamma-carotene (R07516, EC 4.2.1.131). Catalysed by carotenoid 1,2-hydratase: BSY18_2719.
(3) 1'-Hydroxy-gamma-carotene => 1'-Hydroxy-1',2'-dihydro-beta,psi-caroten-4'-one. Reaction R12752. No gene is listed for this step.
(4) 1'-Hydroxy-1',2'-dihydro-beta,psi-caroten-4'-one => Thiothece-474. 1'-Hydroxy-1',2'-dihydro-beta,psi-caroten-4'-one + S-Adenosyl-L-methionine <=> Thiothece-474 + S-Adenosyl-L-homocysteine (R12753, EC 2.1.1.210). Catalysed by demethylspheroidene O-methyltransferase: BSY18_3553.
(5) Thiothece-474 => Okenone. Reaction R07849. No gene is listed for this step.

Reaction sequence 5 (genes listed for only part of it):
(1) Lycopene => delta-Carotene. Reaction R06963. No gene is listed for this step.
(2) delta-Carotene <=> alpha-Carotene (R06962, EC 5.5.1.19). Catalysed by lycopene beta-cyclase: crtY.
(3) alpha-Carotene => Zeinoxanthin. alpha-Carotene + 2 Reduced ferredoxin + H+ + Oxygen <=> Zeinoxanthin + 2 Oxidized ferredoxin + H2O (R07530, EC 1.14.15.24). Catalysed by beta-carotene 3-hydroxylase: BSY18_170.
(4) Zeinoxanthin => Lutein. Reaction R07531. No gene is listed for this step.

Further reactions:
  Canthaxanthin => Phoenicoxanthin. Canthaxanthin + 2 Reduced ferredoxin + H+ + Oxygen <=> Phoenicoxanthin + 2 Oxidized ferredoxin + H2O (R07568, EC 1.14.15.24). Catalysed by beta-carotene 3-hydroxylase: BSY18_170.
  Phoenicoxanthin => Astaxanthin. Phoenicoxanthin + 2 Reduced ferredoxin + H+ + Oxygen <=> Astaxanthin + 2 Oxidized ferredoxin + H2O (R07572, EC 1.14.15.24). Catalysed by beta-carotene 3-hydroxylase: BSY18_170.
  Prephytoene diphosphate => 15-cis-Phytoene. Prephytoene diphosphate <=> all-trans-Phytoene + Diphosphate (R07270, EC 2.5.1.32). Catalysed by 15-cis-phytoene synthase: BSY18_2755, BSY18_583.
  all-trans-Neurosporene <=> beta-Zeacarotene (R04801, EC 5.5.1.19). Catalysed by lycopene beta-cyclase: crtY.
  beta-Zeacarotene <=> 7,8-Dihydro-beta-carotene (R07856, EC 5.5.1.19). Catalysed by lycopene beta-cyclase: crtY.
  all-trans-Neurosporene => Chloroxanthin. all-trans-Neurosporene + H2O <=> Chloroxanthin (R07532, EC 4.2.1.131). Catalysed by carotenoid 1,2-hydratase: BSY18_2719.
  Chloroxanthin => 3,4-Dihydrospheroidene. Chloroxanthin + S-Adenosyl-L-methionine <=> 3,4-Dihydrospheroidene + S-Adenosyl-L-homocysteine (R07533, EC 2.1.1.210). Catalysed by demethylspheroidene O-methyltransferase: BSY18_3553.
  Chloroxanthin <=> Demethylspheroidene (R07534, EC 1.3.99.27). Catalysed by 1-hydroxycarotenoid 3,4-desaturase: crtI.
  Demethylspheroidene => Spheroidene. Demethylspheroidene + S-Adenosyl-L-methionine <=> Spheroidene + S-Adenosyl-L-homocysteine (R07535, EC 2.1.1.210). Catalysed by demethylspheroidene O-methyltransferase: BSY18_3553.
  Spheroidene => Hydroxyspheroidene. Spheroidene + H2O <=> Hydroxyspheroidene (R07536, EC 4.2.1.131). Catalysed by carotenoid 1,2-hydratase: BSY18_2719.
  Spheroidenone => Hydroxyspheroidenone. Spheroidenone + H2O <=> Hydroxyspheroidenone (R07539, EC 4.2.1.131). Catalysed by carotenoid 1,2-hydratase: BSY18_2719.
  1-Hydroxy-1,2-dihydrolycopene => 3,4-Dihydroanhydrorhodovibrin. 1-Hydroxy-1,2-dihydrolycopene + S-Adenosyl-L-methionine <=> 3,4-Dihydroanhydrorhodovibrin + S-Adenosyl-L-homocysteine (R07527, EC 2.1.1.210). Catalysed by demethylspheroidene O-methyltransferase: BSY18_3553.
  3,4-Dihydroanhydrorhodovibrin => 3',4'-Dihydrorhodovibrin. 3,4-Dihydroanhydrorhodovibrin + H2O <=> 3',4'-Dihydrorhodovibrin (R07528, EC 4.2.1.131). Catalysed by carotenoid 1,2-hydratase: BSY18_2719.
  3',4'-Dihydrorhodovibrin => 3,4,3',4'-Tetrahydrospirilloxanthin. 3',4'-Dihydrorhodovibrin + S-Adenosyl-L-methionine <=> 3,4,3',4'-Tetrahydrospirilloxanthin + S-Adenosyl-L-homocysteine (R07529, EC 2.1.1.210). Catalysed by demethylspheroidene O-methyltransferase: BSY18_3553.
  Chlorobactene => Hydroxychlorobactene. Chlorobactene + H2O <=> Hydroxychlorobactene (R07543, EC 4.2.1.131). Catalysed by carotenoid 1,2-hydratase: BSY18_2719.
  1'-Hydroxy-gamma-carotene <=> 1'-Hydroxytorulene (R07517, EC 1.14.99.-). Catalysed by 1-hydroxycarotenoid 3,4-desaturase: crtI.
  alpha-Cryptoxanthin => Lutein. alpha-Cryptoxanthin + 2 Reduced ferredoxin + H+ + Oxygen <=> Lutein + 2 Oxidized ferredoxin + H2O (R07851, EC 1.14.15.24). Catalysed by beta-carotene 3-hydroxylase: BSY18_170.
  Echinenone => 3'-Hydroxyechinenone. Echinenone + 2 Reduced ferredoxin + H+ + Oxygen <=> 3'-Hydroxyechinenone + 2 Oxidized ferredoxin + H2O (R07561, EC 1.14.15.24). Catalysed by beta-carotene 3-hydroxylase: BSY18_170.
  3'-Hydroxyechinenone => Adonixanthin. 3'-Hydroxyechinenone + 2 Reduced ferredoxin + H+ + Oxygen <=> Adonixanthin + 2 Oxidized ferredoxin + H2O (R07569, EC 1.14.15.24). Catalysed by beta-carotene 3-hydroxylase: BSY18_170.
  Echinenone => 3-Hydroxyechinenone. Echinenone + 2 Reduced ferredoxin + H+ + Oxygen <=> 3-Hydroxyechinenone + 2 Oxidized ferredoxin + H2O (R07562, EC 1.14.15.24). Catalysed by beta-carotene 3-hydroxylase: BSY18_170.
  3-Hydroxyechinenone => Adonixanthin. 3-Hydroxyechinenone + 2 Reduced ferredoxin + H+ + Oxygen <=> Adonixanthin + 2 Oxidized ferredoxin + H2O (R07570, EC 1.14.15.24). Catalysed by beta-carotene 3-hydroxylase: BSY18_170.

The pathway described above: Carotenoid biosynthesis - Blastomonas sp. RAC04
KEGG pathway blas00906
Class: Metabolism > Metabolism of terpenoids and polyketides

Modules complete in this genome:
  Lycopene biosynthesis, geranylgeranyl-PP => lycopene (M00097)
  Spirilloxanthin biosynthesis, bacteria, lycopene => spirilloxanthin (M01039)
  Zeaxanthin biosynthesis, lycopene => beta-carotene => zeaxanthin (M01045)
